# Hedgehog signaling pathway - Gallus gallus (chicken)
KEGG pathway gga04340
Organism: Gallus gallus (chicken) (Eukaryotes > Animals > Birds > Galliformes)
Derived from the reference map by orthology, which does not show that the pathway is active here.
Class: Environmental Information Processing > Signal transduction

The Hedgehog (Hh) signaling pathway has numerous roles in the control of cell proliferation, tissue patterning, stem cell maintenance and development. The primary cilium is an important center for transduction of the Hedgehog signal in vertebrates. In Hh's absence, the Ptch receptor localizes to the cilium, where it inhibits Smo activation. Gli proteins are phosphorylated by PKA, CKI and GSK3B and partially degraded into truncated Gli repressor form (GliR) that suppresses Hh target gene transcription in the nucleus. In Hh's presence, Ptch disappears from the cilium, and activated Smo contributes to the translocation of the protein complex Gli, Sufu, Kif7 to ciliary tip, where Gli dissociates from the negative regulator Sufu. The production of Gli activator form (GliA) occurs and the increased nuclear accumulation of GliA results in activation transcription of Hh target genes.

Interactions and regulation (reference wiring, genes placed by orthology)
PTCH1/PTCH2 inhibits SMO.
GPR161 activates 3',5'-Cyclic AMP.
3',5'-Cyclic AMP activates PRKACB.
PRKACB binds CSNK1A1 group (CSNK1A1, CSNK1G1, CSNK1G2, CSNK1D, CSNK1E) and GSK3A.
PRKACB activates GLI1/GLI2/GLI3 by phosphorylation.
GLI1/GLI2/GLI3 binds SUFU and KIF7.
IHH/DHH/SHH binds DISP1.
HHATL inhibits HHAT.
IQCE binds the complex of EFCAB7 + EVC/EVC2.
KIF3A activates GLI1/GLI2/GLI3.
HHIP inhibits IHH/DHH/SHH.
IHH/DHH/SHH activates PTCH1/PTCH2 and GAS1 group (GAS1, LRP2, BOC, CDON).
PTCH1/PTCH2 binds GAS1 group.
MGRN1 inhibits SMO.
C16orf52 inhibits SMO.
EVC/EVC2 binds SMO.
SMO inhibits PRKACB.
GRK3/GRK2 binds CSNK1A1 group.
GRK3/GRK2 activates SMO.
CSNK1A1 group activates SMO by phosphorylation.
GLI1/GLI2/GLI3 represses expression of GLI1/GLI2/GLI3, PTCH1/PTCH2, HHIP, CCND1/CCND2 and BCL2.
CUL1 binds FBXW11/BTRC.
The complex of CUL1 + FBXW11/BTRC ubiquitinates GLI1/GLI2/GLI3.
SMURF2/SMURF1 ubiquitinates PTCH1/PTCH2.
The complex of CUL3 + SPOP/SPOPL ubiquitinates SUFU.
CUL3 binds SPOP/SPOPL.
The complex of SPOP/SPOPL + CUL3 ubiquitinates GLI1/GLI2/GLI3.
GLI1/GLI2/GLI3 induces expression of GLI1/GLI2/GLI3, PTCH1/PTCH2, HHIP, CCND1/CCND2 and BCL2.

Genes
PTCH1 (395806): protein patched homolog 1 [K06225]
PTCH2 (374187): protein patched homolog 2 isoform X1 [K11101]
SMO (395949): smoothened homolog [K06226]
GPR161 (418375): G-protein coupled receptor 161 isoform X1 [K08439]
PRKACB (424542): cAMP-dependent protein kinase catalytic subunit beta isoform X7 [K04345; EC 2.7.11.11]
CSNK1A1 (395924): casein kinase I isoform alpha [K08957; EC 2.7.11.1]
CSNK1G1 (415328): casein kinase I isoform gamma-1 [K08958; EC 2.7.11.1]
CSNK1G2 (100857862): casein kinase I isoform X1 [K08958; EC 2.7.11.1]
CSNK1D (417378): casein kinase I isoform delta [K08959; EC 2.7.11.1]
CSNK1E (378891): casein kinase I isoform epsilon [K08960; EC 2.7.11.1]
GSK3A (418335): glycogen synthase kinase-3 beta isoform X2 [K03083; EC 2.7.11.26]
GLI1 (396045): zinc finger protein GLI1 [K16797]
GLI2 (395956): zinc finger protein GLI2 isoform 1 [K16798]
GLI3 (420769): transcriptional activator GLI3 [K06230]
SUFU (374118): suppressor of fused homolog [K06229]
KIF7 (415488): kinesin-like protein KIF7 isoform X2 [K18806]
HHIP (422460): hedgehog-interacting protein isoform X1 [K06231]
CCND1 (396341): G1/S-specific cyclin-D1 [K04503]
CCND2 (374047): G1/S-specific cyclin-D2 [K10151]
BCL2 (396282): apoptosis regulator Bcl-2 [K02161]
CUL1 (420783): cullin-1 [K03347]
FBXW11 (416181): F-box/WD repeat-containing protein 11 [K03362]
BTRC (423854): F-box/WD repeat-containing protein 1A isoform X4 [K03362]
HHAT (771269): protein-cysteine N-palmitoyltransferase HHAT [K24678; EC 2.3.1.-]
HHATL (420391): protein-cysteine N-palmitoyltransferase HHAT-like protein [K24679]
SHH (395615): sonic hedgehog protein precursor [K11988]
IHH (395801): indian hedgehog protein precursor [K11989]
DHH (107055407): desert hedgehog protein [K11990]
DISP1 (421333): protein dispatched homolog 1 isoform X1 [K24680]
SCUBE2 (423049): signal peptide, CUB and EGF-like domain-containing protein 2 isoform X1 [K24706]
BOC (418361): brother of CDO isoform X3 [K20020]
CDON (419710): cell adhesion molecule-related/down-regulated by oncogenes [K20033]
GAS1 (770168): growth arrest-specific protein 1 [K06232]
LRP2 (424168): low-density lipoprotein receptor-related protein 2 isoform X1 [K06233]
C16orf52 (416615): modulator of smoothened protein [K23663]
MGRN1 (416660): E3 ubiquitin-protein ligase MGRN1 isoform X1 [K10604; EC 2.3.2.27]
SMURF2 (427809): E3 ubiquitin-protein ligase SMURF2 isoform X2 [K04678; EC 2.3.2.26]
SMURF1 (416487): E3 ubiquitin-protein ligase SMURF1 isoform X1 [K04678; EC 2.3.2.26]
GRK3 (416904): beta-adrenergic receptor kinase 2 isoform X1 [K00910; EC 2.7.11.15]
GRK2 (426000): beta-adrenergic receptor kinase 1 [K00910; EC 2.7.11.15]
EVC (422851): ellis-van Creveld syndrome protein [K19605]
EVC2 (770095): limbin [K19608]
EFCAB7 (100858847): EF-hand calcium-binding domain-containing protein 7 isoform X2 [K23852]
IQCE (416473): IQ domain-containing protein E [K24677]
KIF3A (416332): kinesin-like protein KIF3A [K10394]
CUL3 (424804): cullin-3 [K03869]
SPOP (425528): speckle-type POZ protein [K10523]
SPOPL (424299): speckle-type POZ protein-like [K10523]
